Organism: Amazona aestiva. Proteins placed by automatic annotation (unreviewed entries).

Sub-pathway: phosphatidylcholine from phosphocholine
Step 1 of 2: choline-phosphate cytidylyltransferase (EC 2.7.7.15). Genes: AAES_55127 (A0A0Q3MMQ4)
  phosphocholine + CTP + H(+) = CDP-choline + diphosphate [RHEA:18997]

Not placed at a step:
Member: phosphatidylethanolamine N-methyltransferase (EC 2.1.1.17); phosphatidyl-N-methylethanolamine N-methyltransferase (EC 2.1.1.71). Genes: PEMT (AAES_12904, A0A0Q3XBI5)
  a 1,2-diacyl-sn-glycero-3-phosphoethanolamine + S-adenosyl-L-methionine = a 1,2-diacyl-sn-glycero-3-phospho-N-methylethanolamine + S-adenosyl-L-homocysteine + H(+) [RHEA:11164]
  a 1,2-diacyl-sn-glycero-3-phospho-N-methylethanolamine + S-adenosyl-L-methionine = a 1,2-diacyl-sn-glycero-3-phospho-N,N-dimethylethanolamine + S-adenosyl-L-homocysteine + H(+) [RHEA:32735]
  a 1,2-diacyl-sn-glycero-3-phospho-N,N-dimethylethanolamine + S-adenosyl-L-methionine = a 1,2-diacyl-sn-glycero-3-phosphocholine + S-adenosyl-L-homocysteine + H(+) [RHEA:32739]
  1,2-di-(9Z,12Z,15Z-octadecatrienoyl)-sn-glycero-3-phosphoethanolamine + S-adenosyl-L-methionine = 1,2-di-(9Z,12Z,15Z-octadecatrienoyl)-sn-glycero-3-phospho-N-methylethanolamine + S-adenosyl-L-homocysteine + H(+) [RHEA:70751]
  1,2-di-(9Z,12Z,15Z-octadecatrienoyl)-sn-glycero-3-phospho-N-methylethanolamine + S-adenosyl-L-methionine = 1,2-di-(9Z,12Z,15Z-octadecatrienoyl)-sn-glycero-3-phospho-N,N-dimethylethanolamine + S-adenosyl-L-homocysteine + H(+) [RHEA:70755]
  1-hexadecanoyl-2-(4Z,7Z,10Z,13Z,16Z,19Z-docosahexaenoyl)-sn-glycero-3-phospho-N-methylethanolamine + S-adenosyl-L-methionine = 1-hexadecanoyl-2-(4Z,7Z,10Z,13Z,16Z,19Z-docosahexaenoyl)-sn-glycero-3-phospho-N,N-dimethylethanolamine + S-adenosyl-L-homocysteine + H(+) [RHEA:70767]
  1,2-di-(9Z-octadecenoyl)-sn-glycero-3-phosphoethanolamine + S-adenosyl-L-methionine = 1,2-di-(9Z-octadecenoyl)-sn-glycero-3-phospho-N-methylethanolamine + S-adenosyl-L-homocysteine + H(+) [RHEA:70619]
  1,2-di-(9Z-octadecenoyl)-sn-glycero-3-phospho-N-methylethanolamine + S-adenosyl-L-methionine = 1,2-di-(9Z-octadecenoyl)-sn-glycero-3-phospho-N,N-dimethylethanolamine + S-adenosyl-L-homocysteine + H(+) [RHEA:46112]
  1-hexadecanoyl-2-(4Z,7Z,10Z,13Z,16Z,19Z-docosahexaenoyl)-sn-glycero-3-phospho-N,N-dimethylethanolamine + S-adenosyl-L-methionine = 1-hexadecanoyl-2-(4Z,7Z,10Z,13Z,16Z,19Z-docosahexaenoyl)-sn-glycero-3-phosphocholine + S-adenosyl-L-homocysteine + H(+) [RHEA:70771]
  1,2-di-(9Z,12Z,15Z-octadecatrienoyl)-sn-glycero-3-phospho-N,N-dimethylethanolamine + S-adenosyl-L-methionine = 1,2-di-(9Z,12Z,15Z-octadecatrienoyl)-sn-glycero-3-phosphocholine + S-adenosyl-L-homocysteine + H(+) [RHEA:70759]
  1,2-di-(9Z,12Z-octadecadienoyl)-sn-glycero-3-phospho-N-methylethanolamine + S-adenosyl-L-methionine = 1,2-di-(9Z,12Z-octadecadienoyl)-sn-glycero-3-phospho-N,N-dimethylethanolamine + S-adenosyl-L-homocysteine + H(+) [RHEA:70743]
  1,2-di-(9Z,12Z-octadecadienoyl)-sn-glycero-3-phospho-N,N-dimethylethanolamine + S-adenosyl-L-methionine = 1,2-di-(9Z,12Z-octadecadienoyl)-sn-glycero-3-phosphocholine + S-adenosyl-L-homocysteine + H(+) [RHEA:70747]
  1,2-di-(9Z-octadecenoyl)-sn-glycero-3-phospho-N,N-dimethylethanolamine + S-adenosyl-L-methionine = 1,2-di-(9Z-octadecenoyl)-sn-glycero-3-phosphocholine + S-adenosyl-L-homocysteine + H(+) [RHEA:70623]
  1,2-di-(9Z,12Z-octadecadienoyl)-sn-glycero-3-phosphoethanolamine + S-adenosyl-L-methionine = 1,2-di-(9Z,12Z-octadecadienoyl)-sn-glycero-3-phospho-N-methylethanolamine + S-adenosyl-L-homocysteine + H(+) [RHEA:70739]
  1-hexadecanoyl-2-(4Z,7Z,10Z,13Z,16Z,19Z-docosahexaenoyl)-sn-glycero-3-phosphoethanolamine + S-adenosyl-L-methionine = 1-hexadecanoyl-2-(4Z,7Z,10Z,13Z,16Z,19Z-docosahexaenoyl)-sn-glycero-3-phospho-N-methylethanolamine + S-adenosyl-L-homocysteine + H(+) [RHEA:70763]

Pathway: phosphatidylcholine biosynthesis (phospholipid metabolism) in Amazona aestiva.
